Target: A0A8I6AIK6
Organism: Rattus norvegicus (translated from human by orthology)
Evidence: text mining, prediction, high-throughput screens or automatic expansion of pathway diagrams; not curated as such by hand
Identifier: A0A8I6AIK6

Text-mined or predicted regulation:
Transcription factors without a cited paper, each regulates transcription of A0A8I6AIK6: A0A8I5ZMQ8, E2f4, Egr1, Esr1, Fos, Hnf4a, Spi1, Tal1, Tfap2c [PAZAR, DoRothEA confidence D]; Ebf1 [ENCODE-proximal]; Ets1 [HOCOMOCO, PAZAR, DoRothEA confidence C]; Maf, Mnt, Six5, Stat5b [ReMap, DoRothEA confidence D]; Prdm14 [PAZAR, ReMap, DoRothEA confidence B]